UDP-alpha-D-glucuronate biosynthesis in Streptomyces reniochalinae

Class: Nucleotide-sugar biosynthesis. Proteins placed by automatic annotation (unreviewed entries).

Sub-pathway: UDP-alpha-D-glucuronate from UDP-alpha-D-glucose
Step 1 of 1: UDP-glucose 6-dehydrogenase (EC 1.1.1.22). Genes: DQ392_04635 (A0A367F005)
  UDP-alpha-D-glucose + 2 NAD(+) + H2O = UDP-alpha-D-glucuronate + 2 NADH + 3 H(+) [RHEA:23596]
